FAD biosynthesis in Vulgatibacter incomptus

Class: Cofactor biosynthesis. Proteins placed by automatic annotation (unreviewed entries).

Sub-pathway: FAD from FMN
Step 1 of 1: FAD synthase (EC 2.7.7.2); riboflavin kinase (EC 2.7.1.26). Genes: AKJ08_0684 (A0A0K1P9X1)
  FMN + ATP + H(+) = FAD + diphosphate [RHEA:17237]
  riboflavin + ATP = FMN + ADP + H(+) [RHEA:14357]
